Organism: Rhodamnia argentea. Proteins placed by automatic annotation (unreviewed entries).

Sub-pathway: allantoate from (S)-allantoin
Step 1 of 1: allantoinase (EC 3.5.2.5). Genes: LOC115750409 (A0A8B8Q902)
  (S)-allantoin + H2O = allantoate + H(+) [RHEA:17029]

Pathway: (S)-allantoin degradation (nitrogen metabolism) in Rhodamnia argentea.
